Pathway: C5-Branched dibasic acid metabolism - Kazachstania africana
KEGG pathway kaf00660
Organism: Kazachstania africana (Eukaryotes > Fungi > Ascomycetes > Saccharomycetes)
Genes are placed on KEGG's reference pathway by orthology. The organism may not use every step.
Class: Metabolism > Carbohydrate metabolism

## Reactions
D-erythro-3-Methylmalate <=> 2-Oxobutanoate. 2-Oxobutanoate + CO2 + NADH + H+ <=> D-erythro-3-Methylmalate + NAD+ (R00994, EC 1.1.1.85). Catalysed by 3-isopropylmalate dehydrogenase: KAFR0I02200 (KAFR_0I02200).
Pyruvate => (S)-2-Acetolactate. (S)-2-Acetolactate + CO2 <=> 2 Pyruvate (R00226, EC 2.2.1.6). Catalysed by acetolactate synthase I/II/III large subunit: KAFR0A00570 (KAFR_0A00570); acetolactate synthase I/III small subunit: KAFR0I02260 (KAFR_0I02260).
